Valine, leucine and isoleucine degradation - Eutrema salsugineum (saltwater cress)
KEGG pathway eus00280
Organism: Eutrema salsugineum (saltwater cress) (Eukaryotes > Plants > Eudicots > Mustard family)
Projected from a reference pathway through KEGG orthologs, so not all of it need apply to this organism.
Class: Metabolism > Amino acid metabolism

## Leucine degradation, leucine => acetoacetate + acetyl-CoA (module M00036, partly present)
1. L-Leucine <=> 4-Methyl-2-oxopentanoate. L-Leucine + 2-Oxoglutarate <=> 4-Methyl-2-oxopentanoate + L-Glutamate (R01090, EC 2.6.1.42). Catalysed by branched-chain amino acid aminotransferase: EUTSA_v10007897mg, EUTSA_v10007903mg, EUTSA_v10010409mg, EUTSA_v10011586mg, EUTSA_v10011608mg.
2. 4-Methyl-2-oxopentanoate + Enzyme N6-(lipoyl)lysine => [Dihydrolipoyllysine-residue (2-methylpropanoyl)transferase] S-(3-methylbutanoyl)dihydrolipoyllysine. 4-Methyl-2-oxopentanoate + Thiamin diphosphate <=> 3-Methyl-1-hydroxybutyl-ThPP + CO2 (R07601, EC 1.2.4.4). Catalysed by 2-oxoisovalerate dehydrogenase E1 component subunit alpha: EUTSA_v10007543mg, EUTSA_v10013452mg; 2-oxoisovalerate dehydrogenase E1 component subunit beta: EUTSA_v10011610mg, EUTSA_v10021009mg. Then: 3-Methyl-1-hydroxybutyl-ThPP + Enzyme N6-(lipoyl)lysine <=> [Dihydrolipoyllysine-residue (2-methylpropanoyl)transferase] S-(3-methylbutanoyl)dihydrolipoyllysine + Thiamin diphosphate (R07602, EC 1.2.4.4). Catalysed by 2-oxoisovalerate dehydrogenase E1 component subunit alpha: EUTSA_v10007543mg, EUTSA_v10013452mg; 2-oxoisovalerate dehydrogenase E1 component subunit beta: EUTSA_v10011610mg, EUTSA_v10021009mg.
3. [Dihydrolipoyllysine-residue (2-methylpropanoyl)transferase] S-(3-methylbutanoyl)dihydrolipoyllysine => 3-Methylbutanoyl-CoA + Enzyme N6-(dihydrolipoyl)lysine. 3-Methylbutanoyl-CoA + Enzyme N6-(dihydrolipoyl)lysine <=> CoA + [Dihydrolipoyllysine-residue (2-methylpropanoyl)transferase] S-(3-methylbutanoyl)dihydrolipoyllysine (R04097, EC 2.3.1.168). Catalysed by 2-oxoisovalerate dehydrogenase E2 component (dihydrolipoyl transacylase): EUTSA_v10020615mg.
4. Enzyme N6-(dihydrolipoyl)lysine => Enzyme N6-(lipoyl)lysine. Enzyme N6-(dihydrolipoyl)lysine + NAD+ <=> Enzyme N6-(lipoyl)lysine + NADH + H+ (R07618, EC 1.8.1.4). Catalysed by dihydrolipoyl dehydrogenase: EUTSA_v10011408mg, EUTSA_v10020389mg, EUTSA_v10020551mg, EUTSA_v10024608mg.
5. From the product of step 3: 3-Methylbutanoyl-CoA => 3-Methylcrotonyl-CoA. 3-Methylbutanoyl-CoA + FAD <=> 3-Methylcrotonyl-CoA + FADH2 (R04095, EC 1.3.8.4, 1.3.8.7). Catalysed by acyl-CoA dehydrogenase: EUTSA_v10020074mg; isovaleryl-CoA dehydrogenase: EUTSA_v10002530mg.
6. 3-Methylcrotonyl-CoA => 3-Methylglutaconyl-CoA. ATP + 3-Methylcrotonyl-CoA + HCO3- <=> ADP + Orthophosphate + 3-Methylglutaconyl-CoA (R04138, EC 6.4.1.4). Catalysed by 3-methylcrotonyl-CoA carboxylase alpha subunit: EUTSA_v10006937mg; 3-methylcrotonyl-CoA carboxylase beta subunit: EUTSA_v10024753mg.
7. 3-Methylglutaconyl-CoA <=> (S)-3-Hydroxy-3-methylglutaryl-CoA. Reaction R02085. No gene is listed for this step.
8. (S)-3-Hydroxy-3-methylglutaryl-CoA => Acetoacetate. (S)-3-Hydroxy-3-methylglutaryl-CoA <=> Acetyl-CoA + Acetoacetate (R01360, EC 4.1.3.4). Catalysed by hydroxymethylglutaryl-CoA lyase: EUTSA_v10022501mg.

## Further reactions
- 3-Methyl-2-oxobutanoic acid + Thiamin diphosphate => 2-Methyl-1-hydroxypropyl-ThPP. 3-Methyl-2-oxobutanoic acid + Thiamin diphosphate <=> 2-Methyl-1-hydroxypropyl-ThPP + CO2 (R07599, EC 1.2.4.4). Catalysed by 2-oxoisovalerate dehydrogenase E1 component subunit alpha: EUTSA_v10007543mg, EUTSA_v10013452mg; 2-oxoisovalerate dehydrogenase E1 component subunit beta: EUTSA_v10011610mg, EUTSA_v10021009mg.
- 2-Methyl-1-hydroxypropyl-ThPP + Enzyme N6-(lipoyl)lysine <=> [Dihydrolipoyllysine-residue (2-methylpropanoyl)transferase] S-(2-methylpropanoyl)dihydrolipoyllysine + Thiamin diphosphate (R07600, EC 1.2.4.4). Catalysed by 2-oxoisovalerate dehydrogenase E1 component subunit alpha: EUTSA_v10007543mg, EUTSA_v10013452mg; 2-oxoisovalerate dehydrogenase E1 component subunit beta: EUTSA_v10011610mg, EUTSA_v10021009mg.
- (S)-3-Methyl-2-oxopentanoic acid + Thiamin diphosphate => 2-Methyl-1-hydroxybutyl-ThPP. (S)-3-Methyl-2-oxopentanoic acid + Thiamin diphosphate <=> 2-Methyl-1-hydroxybutyl-ThPP + CO2 (R07603, EC 1.2.4.4). Catalysed by 2-oxoisovalerate dehydrogenase E1 component subunit alpha: EUTSA_v10007543mg, EUTSA_v10013452mg; 2-oxoisovalerate dehydrogenase E1 component subunit beta: EUTSA_v10011610mg, EUTSA_v10021009mg.
- Enzyme N6-(lipoyl)lysine + 2-Methyl-1-hydroxybutyl-ThPP => [Dihydrolipoyllysine-residue (2-methylpropanoyl)transferase] S-(2-methylbutanoyl)dihydrolipoyllysine + Thiamin diphosphate. 2-Methyl-1-hydroxybutyl-ThPP + Enzyme N6-(lipoyl)lysine <=> [Dihydrolipoyllysine-residue (2-methylpropanoyl)transferase] S-(2-methylbutanoyl)dihydrolipoyllysine + Thiamin diphosphate (R07604, EC 1.2.4.4). Catalysed by 2-oxoisovalerate dehydrogenase E1 component subunit alpha: EUTSA_v10007543mg, EUTSA_v10013452mg; 2-oxoisovalerate dehydrogenase E1 component subunit beta: EUTSA_v10011610mg, EUTSA_v10021009mg.
- [Dihydrolipoyllysine-residue (2-methylpropanoyl)transferase] S-(2-methylbutanoyl)dihydrolipoyllysine => (S)-2-Methylbutanoyl-CoA + Enzyme N6-(dihydrolipoyl)lysine. (S)-2-Methylbutanoyl-CoA + Enzyme N6-(dihydrolipoyl)lysine <=> CoA + [Dihydrolipoyllysine-residue (2-methylpropanoyl)transferase] S-(2-methylbutanoyl)dihydrolipoyllysine (R03174, EC 2.3.1.168). Catalysed by 2-oxoisovalerate dehydrogenase E2 component (dihydrolipoyl transacylase): EUTSA_v10020615mg.
- (S)-2-Methylbutanoyl-CoA => 2-Methylbut-2-enoyl-CoA. (S)-2-Methylbutanoyl-CoA + Acceptor <=> 2-Methylbut-2-enoyl-CoA + Reduced acceptor (R03172, EC 1.3.8.7). Catalysed by acyl-CoA dehydrogenase: EUTSA_v10020074mg.
- 2-Methylbut-2-enoyl-CoA => (2S,3S)-3-Hydroxy-2-methylbutanoyl-CoA. (2S,3S)-3-Hydroxy-2-methylbutanoyl-CoA <=> 2-Methylbut-2-enoyl-CoA + H2O (R04204, EC 4.2.1.17). Catalysed by enoyl-CoA hydratase: EUTSA_v10026021mg.
- 2-Methylacetoacetyl-CoA => Propanoyl-CoA + Acetyl-CoA. Propanoyl-CoA + Acetyl-CoA <=> CoA + 2-Methylacetoacetyl-CoA (R00927, EC 2.3.1.16). Catalysed by acetyl-CoA acyltransferase 1: EUTSA_v10004174mg, EUTSA_v10016622mg.
- Acetyl-CoA <=> Acetoacetyl-CoA. 2 Acetyl-CoA <=> CoA + Acetoacetyl-CoA (R00238, EC 2.3.1.16, 2.3.1.9). Catalysed by acetyl-CoA C-acetyltransferase: EUTSA_v10000897mg, EUTSA_v10004340mg; acetyl-CoA acyltransferase 1: EUTSA_v10004174mg, EUTSA_v10016622mg.
- Acetyl-CoA + Acetoacetyl-CoA => (S)-3-Hydroxy-3-methylglutaryl-CoA. (S)-3-Hydroxy-3-methylglutaryl-CoA + CoA <=> Acetyl-CoA + H2O + Acetoacetyl-CoA (R01978, EC 2.3.3.10). Catalysed by hydroxymethylglutaryl-CoA synthase: EUTSA_v10028643mg.
- [Dihydrolipoyllysine-residue (2-methylpropanoyl)transferase] S-(2-methylpropanoyl)dihydrolipoyllysine => 2-Methylpropanoyl-CoA + Enzyme N6-(dihydrolipoyl)lysine. 2-Methylpropanoyl-CoA + Enzyme N6-(dihydrolipoyl)lysine <=> CoA + [Dihydrolipoyllysine-residue (2-methylpropanoyl)transferase] S-(2-methylpropanoyl)dihydrolipoyllysine (R02662, EC 2.3.1.168). Catalysed by 2-oxoisovalerate dehydrogenase E2 component (dihydrolipoyl transacylase): EUTSA_v10020615mg.
- 2-Methylpropanoyl-CoA => 2-Methylprop-2-enoyl-CoA. 2-Methylpropanoyl-CoA + Acceptor <=> 2-Methylprop-2-enoyl-CoA + Reduced acceptor (R02661, EC 1.3.8.7). Catalysed by acyl-CoA dehydrogenase: EUTSA_v10020074mg.
- 2-Methylprop-2-enoyl-CoA => (S)-3-Hydroxyisobutyryl-CoA. 2-Methylprop-2-enoyl-CoA + H2O <=> (S)-3-Hydroxyisobutyryl-CoA (R04224, EC 4.2.1.17). Catalysed by enoyl-CoA hydratase: EUTSA_v10026021mg.
- (S)-3-Hydroxyisobutyryl-CoA => (S)-3-Hydroxyisobutyrate. (S)-3-Hydroxyisobutyryl-CoA + H2O <=> CoA + (S)-3-Hydroxyisobutyrate (R05064, EC 3.1.2.4). Catalysed by 3-hydroxyisobutyryl-CoA hydrolase: EUTSA_v10002535mg, EUTSA_v10004415mg, EUTSA_v10006020mg, EUTSA_v10007893mg, EUTSA_v10016849mg, EUTSA_v10017812mg, EUTSA_v10019437mg, EUTSA_v10025298mg, EUTSA_v10025339mg.
- (S)-3-Hydroxyisobutyrate <=> (S)-Methylmalonate semialdehyde. (S)-3-Hydroxyisobutyrate + NAD+ <=> (S)-Methylmalonate semialdehyde + NADH + H+ (R05066, EC 1.1.1.31). Catalysed by 3-hydroxyisobutyrate dehydrogenase: EUTSA_v10011682mg, EUTSA_v10018932mg; 3-hydroxyisobutyrate/3-hydroxypropionate dehydrogenase: EUTSA_v10025955mg.
- (S)-Methylmalonate semialdehyde => Methylmalonate. (S)-Methylmalonate semialdehyde + NAD+ + H2O <=> Methylmalonate + NADH + H+ (R03869, EC 1.2.1.3). Catalysed by aldehyde dehydrogenase (NAD+): EUTSA_v10007303mg, EUTSA_v10010271mg, EUTSA_v10011438mg, EUTSA_v10020345mg, EUTSA_v10022980mg, EUTSA_v10024844mg, EUTSA_v10025045mg; aldehyde dehydrogenase family 7 member A1: EUTSA_v10011405mg.
- Methylmalonate => (R)-Methylmalonyl-CoA. Methylmalonate + CoA + ATP <=> (R)-Methylmalonyl-CoA + AMP + Diphosphate (R03383, EC 6.2.1.-). Catalysed by malonyl-CoA/methylmalonyl-CoA synthetase: EUTSA_v10020466mg.
- 3-Methylcrotonyl-CoA <=> 3-Hydroxyisovaleryl-CoA. 3-Hydroxyisovaleryl-CoA <=> 3-Methylcrotonyl-CoA + H2O (R04137, EC 4.2.1.17). Catalysed by enoyl-CoA hydratase: EUTSA_v10026021mg.
- L-Valine <=> 3-Methyl-2-oxobutanoic acid. L-Valine + 2-Oxoglutarate <=> 3-Methyl-2-oxobutanoic acid + L-Glutamate (R01214, EC 2.6.1.42). Catalysed by branched-chain amino acid aminotransferase: EUTSA_v10007897mg, EUTSA_v10007903mg, EUTSA_v10010409mg, EUTSA_v10011586mg, EUTSA_v10011608mg.
- (R)-3-Amino-2-methylpropanoate <=> 2-Methyl-3-oxopropanoate. (R)-3-Amino-2-methylpropanoate + Pyruvate <=> 2-Methyl-3-oxopropanoate + L-Alanine (R02050, EC 2.6.1.40). Catalysed by alanine-glyoxylate transaminase / (R)-3-amino-2-methylpropionate-pyruvate transaminase: EUTSA_v10016589mg, EUTSA_v10025073mg.
- 2-Methyl-3-oxopropanoate => Propanoyl-CoA. 2-Methyl-3-oxopropanoate + CoA + NAD+ <=> Propanoyl-CoA + CO2 + NADH + H+ (R00922, EC 1.2.1.27). Catalysed by malonate-semialdehyde dehydrogenase (acetylating) / methylmalonate-semialdehyde dehydrogenase: EUTSA_v10022637mg.
- L-Isoleucine <=> (S)-3-Methyl-2-oxopentanoic acid. L-Isoleucine + 2-Oxoglutarate <=> (S)-3-Methyl-2-oxopentanoic acid + L-Glutamate (R02199, EC 2.6.1.42). Catalysed by branched-chain amino acid aminotransferase: EUTSA_v10007897mg, EUTSA_v10007903mg, EUTSA_v10010409mg, EUTSA_v10011586mg, EUTSA_v10011608mg.

## Compounds on the reference map, across all species
Acetyl-CoA; Thiamin diphosphate; Succinyl-CoA; Propanoyl-CoA; L-Leucine; 3-Methyl-2-oxobutanoic acid; Acetoacetate; L-Valine; 4-Methyl-2-oxopentanoate; Acetoacetyl-CoA; 2-Methyl-3-oxopropanoate; (S)-3-Hydroxy-3-methylglutaryl-CoA; L-Isoleucine; 2-Methylpropanoyl-CoA; (S)-3-Methyl-2-oxopentanoic acid; (S)-Methylmalonyl-CoA; (R)-3-Amino-2-methylpropanoate; (R)-Methylmalonyl-CoA; Methylmalonate; 3-Methylbutanoyl-CoA; 3-Methylcrotonyl-CoA; 3-Methylglutaconyl-CoA; L-3-Aminoisobutanoate; 2-Methylacetoacetyl-CoA; 2-Methylbut-2-enoyl-CoA; 2-Methylprop-2-enoyl-CoA; (2S,3S)-3-Hydroxy-2-methylbutanoyl-CoA; Branched chain fatty acid; 3-Hydroxyisovaleryl-CoA; (S)-3-Hydroxyisobutyryl-CoA; (S)-3-Hydroxyisobutyrate; (S)-Methylmalonate semialdehyde; Enzyme N6-(lipoyl)lysine; Enzyme N6-(dihydrolipoyl)lysine; 3-Methyl-1-hydroxybutyl-ThPP; [Dihydrolipoyllysine-residue (2-methylpropanoyl)transferase] S-(3-methylbutanoyl)dihydrolipoyllysine; 2-Methyl-1-hydroxypropyl-ThPP; [Dihydrolipoyllysine-residue (2-methylpropanoyl)transferase] S-(2-methylpropanoyl)dihydrolipoyllysine; 2-Methyl-1-hydroxybutyl-ThPP; [Dihydrolipoyllysine-residue (2-methylpropanoyl)transferase] S-(2-methylbutanoyl)dihydrolipoyllysine; (S)-2-Methylbutanoyl-CoA; 3-Hydroxyisovalerate

## Related pathways
- Citrate cycle (TCA cycle); Pyrimidine metabolism; Valine, leucine and isoleucine biosynthesis; Propanoate metabolism; Terpenoid backbone biosynthesis
